Organism: Cellulomonas cellasea DSM 20118. Proteins placed by automatic annotation (unreviewed entries).

Sub-pathway: S-adenosyl-L-methionine from L-methionine
Step 1 of 1: methionine adenosyltransferase (EC 2.5.1.6). Genes: metK (Q760_10665, A0A0A0BAL2)
  L-methionine + ATP + H2O = S-adenosyl-L-methionine + phosphate + diphosphate [RHEA:21080]

Pathway: S-adenosyl-L-methionine biosynthesis (amino-acid biosynthesis) in Cellulomonas cellasea DSM 20118.
